Protoheme biosynthesis in Listeria fleischmannii 1991

Class: Porphyrin-containing compound metabolism. Proteins placed by automatic annotation (unreviewed entries).

Member: coproporphyrinogen III oxidase (coproporphyrin-forming) (EC 1.3.3.15). Genes: X560_1829 (A0A0J8GDV9)
  coproporphyrinogen III + 3 O2 = coproporphyrin III + 3 H2O2 [RHEA:43436]
Member: coproporphyrin ferrochelatase (EC 4.99.1.9). Genes: cpfC (X560_2230, A0A0J8GBX2)
  Fe-coproporphyrin III + 2 H(+) = coproporphyrin III + Fe(2+) [RHEA:49572]
